Organism: Liquorilactobacillus vini DSM 20605. Proteins placed by automatic annotation (unreviewed entries).

Member: preQ1 synthase (EC 1.7.1.13). Genes: queF (FD21_GL001351, A0A0R2CD64)
  7-aminomethyl-7-carbaguanine + 2 NADP(+) = 7-cyano-7-carbaguanine + 2 NADPH + 3 H(+) [RHEA:13409]
Member: tRNA-guanosine(34) preQ1 transglycosylase (EC 2.4.2.29). Genes: tgt (FD21_GL000600, A0A0R2CAQ7)
  7-aminomethyl-7-carbaguanine + guanosine(34) in tRNA = 7-aminomethyl-7-carbaguanosine(34) in tRNA + guanine [RHEA:24104]
Member: S-adenosylmethionine:tRNA ribosyltransferase-isomerase (EC 2.4.99.17). Genes: queA (FD21_GL000599, A0A0R2CC21)
  7-aminomethyl-7-carbaguanosine(34) in tRNA + S-adenosyl-L-methionine = epoxyqueuosine(34) in tRNA + adenine + L-methionine + 2 H(+) [RHEA:32155]
Member: epoxyqueuosine reductase (EC 1.17.99.6). Genes: queH (FD21_GL001977, A0A0R2C925)
  epoxyqueuosine(34) in tRNA + AH2 = queuosine(34) in tRNA + A + H2O [RHEA:32159]

Pathway: tRNA-queuosine biosynthesis (trna modification) in Liquorilactobacillus vini DSM 20605.
